Organism: Erigeron canadensis
Source: MapMan bin assignment (PLAZA 5.0)

Xyloglucan (30):
ECA232G0824, ECA248G0215, ECA246G2489, ECA233G0671, ECA246G1283, ECA247G1438, ECA240G1815, ECA246G2354, ECA238G1305, ECA233G4358, ECA246G3589, ECA233G5404, ECA232G0147, ECA234G3219, ECA232G4872, ECA247G3016, ECA234G0109, ECA234G4000, ECA246G5247, ECA238G0446, ECA240G1745, ECA233G6181, ECA238G3642, ECA233G0315, ECA248G0128,
ECA232G1962, ECA233G1555, ECA233G2557, ECA246G3209, ECA240G0735

Xylan (41):
ECA232G0695, ECA232G1069, ECA232G1178, ECA232G1363, ECA232G2147, ECA232G2536, ECA232G3425, ECA232G4473, ECA233G1541, ECA233G3149, ECA233G4191, ECA234G1683, ECA236G0361, ECA236G0602, ECA236G2301, ECA236G3606, ECA238G0041, ECA238G0958, ECA238G1736, ECA240G2863, ECA246G0059, ECA246G1009, ECA246G1354, ECA246G2398, ECA246G3239,
ECA246G3686, ECA246G4159, ECA246G4334, ECA246G5087, ECA247G0327, ECA247G1928, ECA247G2068, ECA247G2493, ECA247G2931, ECA247G3337, ECA247G3691, ECA248G1901, ECA248G2008, ECA248G2679, ECA248G3702, ECA248G3939

Heteromannan (25):
ECA126G0003, ECA232G0349, ECA232G2515, ECA232G3247, ECA232G3370, ECA232G4956, ECA233G2419, ECA233G3001, ECA233G3509, ECA233G5275, ECA234G0898, ECA234G3665, ECA238G1320, ECA238G1458, ECA238G3594, ECA238G3865, ECA246G2692, ECA246G3830, ECA246G4173, ECA247G1170, ECA248G0171, ECA248G0267, ECA248G0360, ECA248G1748, ECA248G1755

Arabinogalactan (14):
ECA232G0883, ECA232G2924, ECA232G3832, ECA233G1545, ECA233G1896, ECA233G4313, ECA234G1473, ECA236G0959, ECA236G1567, ECA236G5053, ECA240G1968, ECA240G2244, ECA240G3479, ECA248G0168

MapMan bin: Cell wall organisation > hemicellulose
Identifier: 21.2
Parent bin: Cell wall organisation
Child terms with annotated genes: Cell wall organisation > hemicellulose > xyloglucan (30); Cell wall organisation > hemicellulose > xylan (41); Cell wall organisation > hemicellulose > heteromannan (25); Cell wall organisation > hemicellulose > arabinogalactan (14)
